Benzoate degradation - Oceanisphaera profunda
KEGG pathway opf00362
Organism: Oceanisphaera profunda (Prokaryotes > Bacteria > other Gammaproteobacteria > Oceanisphaera)
Derived from the reference map by orthology, which does not show that the pathway is active here.
Class: Metabolism > Xenobiotics biodegradation and metabolism

Reactions:
Cyclohexane-1-carboxylate => trans-4-Hydroxycyclohexanecarboxylate. Cyclohexane-1-carboxylate + 2 Reduced ferredoxin + Oxygen + 2 H+ <=> trans-4-Hydroxycyclohexanecarboxylate + 2 Oxidized ferredoxin + H2O (R13327, EC 1.14.15.40). Catalysed by ferredoxin, 2Fe-2S: CBP31_03810.
2-Hydroxymuconate <=> gamma-Oxalocrotonate (R03966, EC 5.3.2.6). Catalysed by 4-oxalocrotonate tautomerase: CBP31_08965.
3-Oxoadipyl-CoA => Succinyl-CoA + Acetyl-CoA. Succinyl-CoA + Acetyl-CoA <=> CoA + 3-Oxoadipyl-CoA (R00829, EC 2.3.1.16). Catalysed by acetyl-CoA acyltransferase: CBP31_01215, CBP31_07115.
2-Carboxy-2,5-dihydro-5-oxofuran-2-acetate <=> 2-Oxo-2,3-dihydrofuran-5-acetate. 2-Carboxy-2,5-dihydro-5-oxofuran-2-acetate <=> 2-Oxo-2,3-dihydrofuran-5-acetate + CO2 (R03470, EC 4.1.1.44). Catalysed by 4-carboxymuconolactone decarboxylase: CBP31_00805.
3-Hydroxypimeloyl-CoA => 3-Oxopimeloyl-CoA. 3-Hydroxypimeloyl-CoA + NAD+ <=> 3-Oxopimeloyl-CoA + NADH + H+ (R05305, EC 1.1.1.35). Catalysed by 3-hydroxyacyl-CoA dehydrogenase / enoyl-CoA hydratase / 3-hydroxybutyryl-CoA epimerase: CBP31_01210; 3-hydroxyacyl-CoA dehydrogenase / enoyl-CoA hydratase / 3-hydroxybutyryl-CoA epimerase / enoyl-CoA isomerase: CBP31_07110.
3-Oxopimeloyl-CoA => Glutaryl-CoA. 3-Oxopimeloyl-CoA + CoA <=> Glutaryl-CoA + Acetyl-CoA (R05586, EC 2.3.1.16). Catalysed by acetyl-CoA acyltransferase: CBP31_01215, CBP31_07115.
Crotonoyl-CoA => (S)-3-Hydroxybutanoyl-CoA. (S)-3-Hydroxybutanoyl-CoA <=> Crotonoyl-CoA + H2O (R03026, EC 4.2.1.17). Catalysed by 3-hydroxyacyl-CoA dehydrogenase / enoyl-CoA hydratase / 3-hydroxybutyryl-CoA epimerase: CBP31_01210; 3-hydroxyacyl-CoA dehydrogenase / enoyl-CoA hydratase / 3-hydroxybutyryl-CoA epimerase / enoyl-CoA isomerase: CBP31_07110.
Acetoacetyl-CoA => Acetyl-CoA. 2 Acetyl-CoA <=> CoA + Acetoacetyl-CoA (R00238, EC 2.3.1.16, 2.3.1.9). Catalysed by acetyl-CoA C-acetyltransferase: CBP31_01820, CBP31_04645; acetyl-CoA acyltransferase: CBP31_01215, CBP31_07115.
